superpathway of scopolin and esculin biosynthesis

Organism: Camptotheca acuminata
Source: CacuminataCyc enzyme list, placed on PMN pathways by enzyme name (computationally predicted pathway/genome database)

Reactions in order:
[phenylpropanoid biosynthesis, initial reactions]
1. L-phenylalanine => trans-cinnamate + ammonium (EC 4.3.1.25, 4.3.1.24; PHENYLALANINE-AMMONIA-LYASE-RXN)
   enzyme: phenylalanine ammonia-lyase, encoded by CACGENE16273, CACGENE24398, CACGENE24400, CACGENE05335, CACGENE05336, CACGENE06306
2. H+ + trans-cinnamate + dioxygen + NADPH => H2O + NADP+ + 4-coumarate (EC 1.14.13.11; TRANS-CINNAMATE-4-MONOOXYGENASE-RXN)
   enzyme: cinnamate 4-hydroxylase, encoded by CACGENE15122, CACGENE20026
3. 4-coumarate => (E)-2,4-dihydroxycinnamate (EC 1; RXN-14167)
   no enzyme is linked to this step in the database
4. (E)-2,4-dihydroxycinnamate => (Z)-2,4-dihydroxycinnamate (EC 5.2; RXN-14166)
   no enzyme is linked to this step in the database
5. (Z)-2,4-dihydroxycinnamate => umbelliferone (RXN-14168)
   no enzyme is linked to this step in the database
6. umbelliferone => esculetin (RXN-14165)
   no enzyme is linked to this step in the database
7. S-adenosyl-L-methionine + esculetin => scopoletin + S-adenosyl-L-homocysteine + H+ (EC 2.1.1; RXN-13473)
   no enzyme is linked to this step in the database
8. H+ + 4-coumarate + NADPH + dioxygen => trans-caffeate + H2O + NADP+ (EC 1.14.14.96; RXN-1103)
   enzyme: 4-coumarte,NADPH:oxygen oxidoreductase (3-hydroxylating), encoded by CACGENE11600
   follows step 2
9. S-adenosyl-L-methionine + trans-caffeate => H+ + ferulate + S-adenosyl-L-homocysteine (EC 2.1.1.68; RXN-1104)
   enzyme: caffeate O-methyltransferase, encoded by CACGENE09500, CACGENE09630, CACGENE09631, CACGENE26898, CACGENE22716, CACGENE22777, CACGENE22778, CACGENE05950, CACGENE06853
10. ferulate + 2-oxoglutarate + dioxygen => (E)-6'-hydroxyferulate + succinate + CO2 (RXN-14071)
   no enzyme is linked to this step in the database
11. (E)-6'-hydroxyferulate => (Z)-6'-hydroxyferulate (EC 5.2; RXN-14070)
   no enzyme is linked to this step in the database
12. (Z)-6'-hydroxyferulate => scopoletin (RXN-14072)
   no enzyme is linked to this step in the database
13. UDP-α-D-glucose + scopoletin => H+ + scopolin + UDP (EC 2.4.1.128; SCOPOLETIN-GLUCOSYLTRANSFERASE-RXN)
   no enzyme is linked to this step in the database
   follows step 7
14. esculetin + D-glucopyranose <=> esculin + H2O (EC 2.4.1; RXN-13470)
   no enzyme is linked to this step in the database
   follows step 6

Genes (18): CACGENE16273, CACGENE24398, CACGENE24400, CACGENE05335, CACGENE05336, CACGENE06306, CACGENE15122, CACGENE20026, CACGENE11600, CACGENE09500, CACGENE09630, CACGENE09631, CACGENE26898, CACGENE22716, CACGENE22777, CACGENE22778, CACGENE05950, CACGENE06853

Identifier: PWY-7186
Synonyms: post-harvest physiological deterioration hydroxycoumarin and hydrocycoumarin glucoside biosynthesis; PPD hydroxycoumarin and hydrocycoumarin glucoside biosynthesis
Pathway class: Coumarins Biosynthesis
Sub-pathways: phenylpropanoid biosynthesis, initial reactions

Summary (from the reference record of this pathway):
General Background In cassava, rapid post-harvest physiological deterioration (PPD) causes significant losses for farmers each year. Cassava is an important staple food crop in developing countries and serves as the second highest source of calories in sub-Saharan Africa. Unfortunately, around a quarter of the annual cassava crop can be lost due to PPD in Africa [PMID 21526968]. Therefore, efforts are underway to characterize the biochemical pathways that contribute to PPD. The formation of scopolin,scopoletin, esculin, and esculetin begins in cassava plants shortly after they are cut and there is strong evidence that scopoletin contributes to the deterioration of cassava tubers. Scopoletin (7-hydroxy-6-methoxy coumarin) is a hydroxycoumarin. It is found in a number of plant species including Arabidopsis, cassava, sweet potato, sunflower, cotton and tobacco [PMID 19004461, 18547395]. Scopoletin is thought to be involved in plant defense responses. In tobacco, accumulation of scopoletin was shown to strongly correlate with tobacco mosaic virus-induced localized acquired resistance [PMID 12060240]. Scopoletin appears to have many pharmacological effects as well, such as antidepressant [PMID 20599906], anti-arthritic [PMID 21078410],and anti-gastro-esophageal inflammatory [PMID 21163341]. It may also help to ameliorate insulin resistance [PMID 20886413] treat of hypertriglyceridemia [PMID 17786283]. In addition, it was also shown to have antitermite activity [PMID 20563628]. About This Pathway Despite the importance of this pathway for plant and human health, many details on the reactions and enzymes involved in scopolin and scopoletin biosynythesis remain unclear, and may differ between different species. The first reaction, presumably catalyzed by a phenylalanine ammonia lyase in cassava, is likely found in all species. However, the downstream reactions including hydroxylations, isomerizations, etc., are generally less-well characterized and likely less conserved. For instance, genetic and biochemical evidence in Arabidopsis support the conclusion that in this species scopoletin is derived from feruloyl-CoA, not ferulate [PMID 18547395], as shown in the scopoletin biosynthesis parthway. However, experiments carried out using isotopically labeled substrates did not reveal a CoA dependence for scopolin biosynthesis in cassava as depicted in this pathway [PMID 19004461]. At least three different biosynthetic routes for scopolin have been suggested [PMID 19004461] however, isotopic feeding experiments reveal that the dominant pathway for scopolin biosynthesis proceeds through ferulate. In contrast, esculetin and esculin are primarily made via 2'4'-dihydroxycinnamate. Only a small amount of esculetin is methylated to form scopoletin in Manihot esculenta [PMID 19004461].
